beta-Alanine metabolism in unclassified Clostridiales 5 (metagenomic species pangenome msp_0452)
Subsystem of Gut microbiome atlas model msp_0452, a genome-scale metabolic model of unclassified Clostridiales 5 (metagenomic species pangenome msp_0452). It holds 4 reactions.
The model file names no subsystems; reactions are grouped by the subsystem or pathway that their identifiers have in BiGG, VMH, KEGG or MetaCyc, so a group may be only a fragment of its pathway.

1. Malonyl-CoA carboxy-lyase (rxn00174), EC 4.1.1.9
   H+ + Malonyl-CoA => CO2 + Acetyl-CoA  (cytosol)

2. 3-Oxopropanoate:NAD+ oxidoreductase (decarboxylating, (rxn00501), EC 1.2.1.18, 1.2.1.27
   NAD + CoA + 3-Oxopropanoate => NADH + CO2 + Acetyl-CoA  (cytosol)

3. 3-Oxopropanoate:NADP+ oxidoreductase (decarboxylating, (rxn00502), EC 1.2.1.18
   NADP + CoA + 3-Oxopropanoate => NADPH + CO2 + Acetyl-CoA  (cytosol)

4. beta-Aminopropion aldehyde:NAD+ oxidoreductase (rxn00653), EC 1.2.1.3
   H2O + NAD + 3-Aminopropanal => NADH + 2 H+ + beta-Alanine  (cytosol)